Aromatic Compound degradation in Tistrella mobilis KA081020 065
Subsystem of EMBL GEMs Tistrella mobilis KA081020 065, a genome-scale metabolic model of Tistrella mobilis KA081020 065. It holds 9 reactions and 9 genes.
The model file names no subsystems; reactions are grouped by the subsystem or pathway that their identifiers have in BiGG, VMH, KEGG or MetaCyc, so a group may be only a fragment of its pathway.

- NAD+ + 3-Hydroxypimelyl-CoA <=> H+ + NADH + 3-Oxopimeloyl-CoA in the cytosol. 3-hydroxypimeloyl-CoA dehydrogenase (EC 1.1.1.35), encoded by WP_014743644.1 or WP_014744147.1 or WP_051045313.1.
- CoA + 3-Oxopimeloyl-CoA <=> Acetyl-CoA + 5 H+ + Glutaryl-CoA in the cytosol. Oxopimelylcoa:glutarylcoa acyltransferase (EC 2.3.1.16), encoded by WP_014745600.1.
- 3-Hydroxypimelyl-CoA => 4 H+ + 2 H2O + 6-oxocyclohex-1-ene-1-carboxyl-CoA in the cytosol. 6-oxo-cyclohex-1-ene-carbonyl-CoA hydrolase (EC 3.7.1.21), no gene assigned.
- NAD+ + 6-Hydroxycyclohex-1-ene-1-carboxyl-CoA <=> 5 H+ + NADH + 6-oxocyclohex-1-ene-1-carboxyl-CoA in the cytosol. 6-hydroxycyclohex-1-ene-1-carbonyl CoA dehydrogenase (EC 1.1.1.368), encoded by WP_014747324.1.
- 4 H+ + Succinyl-CoA + Benzoate <=> Succinate + Benzoyl-CoA in the cytosol. Succinyl:benzoate CoA transferase, encoded by WP_081599045.1.
- 6 H+ [periplasm] + Benzoyl-CoA [cytosol] + Ferredoxin (reduced form 4:2) [cytosol] <=> 4 H+ [cytosol] + Cyclohexa-1,5-dienecarbonyl-CoA [cytosol] + Ferredoxin (oxidized form 4:2) [cytosol]. BenzoylCoA reductase (Ech associated, periplasm) 6 protons, no gene assigned.
- H2O + Cyclohexa-1,5-dienecarbonyl-CoA <=> 6-Hydroxycyclohex-1-ene-1-carboxyl-CoA in the cytosol. Cyclohexa-1,5-dienecarbonyl-CoA hydro-lyase (EC 4.2.1.100), no gene assigned.
- 4-Hydroxybenzoate + Succinyl-CoA <=> Succinate + 4 hydroxybenoyl CoA in the cytosol. Succinyl:4-hydroxybenzoate CoA transferase, encoded by WP_081599045.1.
- 6 H+ + 4 hydroxybenoyl CoA + Ferredoxin (reduced form 4:2) => H2O + Benzoyl-CoA + Ferredoxin (oxidized form 4:2) in the cytosol. 4-hydroxybenzoylCoA reducatse, encoded by WP_014743990.1 and WP_014744692.1 and WP_014747386.1.